5,6,7,8-tetrahydromethanopterin biosynthesis in Natrialba asiatica DSM 12278

Class: Cofactor biosynthesis. Proteins placed by automatic annotation (unreviewed entries).

Member: GTP cyclohydrolase IV (EC 3.5.4.39). Genes: mptA (C481_16336, M0AND6)
  GTP + H2O = 7,8-dihydroneopterin 2',3'-cyclic phosphate + formate + diphosphate + H(+) [RHEA:25860]
Member: beta-ribofuranosylphenol 5'-phosphate synthase (EC 2.4.2.54). Genes: C481_07976 (M0AYV0)
  5-phospho-alpha-D-ribose 1-diphosphate + 4-hydroxybenzoate + H(+) = 4-(beta-D-ribofuranosyl)phenol 5'-phosphate + CO2 + diphosphate [RHEA:48556]
